Glycolysis / Gluconeogenesis in Legionella sainthelensi
Subsystem of 28087.13 (emmamglass/ProbioticsAndWomensHealth), a genome-scale metabolic model of Legionella sainthelensi. It holds 24 reactions and 39 genes.
The model file names no subsystems; reactions are grouped by the subsystem or pathway that their identifiers have in BiGG, VMH, KEGG or MetaCyc, so a group may be only a fragment of its pathway.
The model names genes by KEGG entries, such as salx:SALLE_v1c03860. These are probably homologs, not this organism's own genes.

reaction | equation | compartment | EC | gene rule | PMID
Phosphoglucomutase | Glucose-1-phosphate <=> D-glucose-6-phosphate | cytosol | 5.4.2.2, 5.4.2.5 | salx:SALLE_v1c03860 or lsh:CAB17_01790 | -
Glucose-6-Phosphate Isomerase | D-glucose-6-phosphate <=> beta-D-Glucose 6-phosphate | cytosol | 5.1.3.15, 5.3.1.9 | srh:BAY15_0072 or stek:AXG53_18125 or lsh:CAB17_08755 | -
Glucokinase | ATP + beta-D-Glucose <=> ADP + H+ + beta-D-Glucose 6-phosphate | cytosol | 2.7.1.1, 2.7.1.2 | lsh:CAB17_00805 | -
Glucose-6-Phosphate Isomerase | beta-D-Glucose 6-phosphate <=> D-fructose-6-phosphate | cytosol | 5.3.1.9 | lsh:CAB17_08755 | -
ATP:alpha-D-glucose 6-phosphotransferase | ATP + ALPHA-D-GLUCOSE <=> 6-O-phosphonato-alpha-D-glucopyranose + ADP + H+ | cytosol | 2.7.1.1, 2.7.1.2 | lsh:CAB17_00805 | -
RXN-6182 | 6-O-phosphonato-alpha-D-glucopyranose <=> 6-O-phosphonato-beta-D-fructofuranose | cytosol | 5.3.1.9 | lsh:CAB17_08755 | -
6-phosphofructokinase | ATP + 6-O-phosphonato-beta-D-fructofuranose <=> ADP + H+ + 1,6-di-O-phosphonato-beta-D-fructofuranose | cytosol | 2.7.1.11 | lsh:CAB17_10335 | -
1,6-Diphosphofructose aldolase | 1,6-di-O-phosphonato-beta-D-fructofuranose <=> Glycerone-phosphate + Glyceraldehyde3-phosphate | cytosol | 4.1.2.13 | lsh:CAB17_00390 | -
Triosephosphate Isomerase | Glyceraldehyde3-phosphate <=> Glycerone-phosphate | cytosol | 5.3.1.1 | lsh:CAB17_05440 | -
D-glyceraldehyde 3-phosphate:NADP+ oxidoreductase | Glyceraldehyde3-phosphate + H2O + NADP <=> NADPH + 2 H+ + 3-Phosphoglycerate | cytosol | 1.2.1.9 | ttr:Tter_1239 | -
3-PGK | ATP + 3-Phosphoglycerate <=> 1,3-Bisphospho-D-glycerate + ADP | cytosol | 2.7.2.3 | lsh:CAB17_03105 | -
3-phosphoglyceraldehyde dehydrogenase | NAD + Phosphate + Glyceraldehyde3-phosphate <=> NADH + H+ + 1,3-Bisphospho-D-glycerate | cytosol | 1.2.1.12, 1.2.1.59 | lsh:CAB17_03100 | -
2-Phospho-D-glycerate 2,3-phosphomutase | 3-Phosphoglycerate <=> 2-Phospho-D-glycerate | cytosol | 5.4.2.1, 5.4.2.11, 5.4.2.12 | lsh:CAB17_03325 or lsh:CAB17_00270 | -
14-3-2-protein | 2-Phospho-D-glycerate <=> H2O + Phosphoenolpyruvate | cytosol | 4.2.1.11 | lsh:CAB17_17900 | -
ATP:pyruvate 2-O-phosphotransferase | ADP + Phosphoenolpyruvate + H+ <=> ATP + Pyruvate | cytosol | 2.7.1.40 | lsh:CAB17_03110 | -
pyruvate dehydrogenase E1 component alpha subunit | Pyruvate + TPP + H+ => CO2 + 2-Hydroxyethyl-ThPP | cytosol | 1.2.4.1, 2.2.1.6, 4.1.1.1 | rub:GBA63_11955 or lsh:CAB17_02180 or lsh:CAB17_14555 or lsh:CAB17_14550 or lsh:CAB17_13320 | -
2-(alpha-Hydroxyethyl)thiamine diphosphate:lipoamide | Lipoamide + 2-Hydroxyethyl-ThPP <=> TPP + S-Acetyldihydrolipoamide | cytosol | 1.2.4.1 | lsh:CAB17_14555 or lsh:CAB17_14550 or lsh:CAB17_13320 | -
DIHYDLIPACETRANS-RXN | Dihydrolipoamide + Acetyl-CoA <=> S-Acetyldihydrolipoamide + CoA | cytosol | 2.3.1.12 | lsh:CAB17_13325 or lsh:CAB17_14560 or dgi:Desgi_4178 | -
pyruvate synthase | CoA + Pyruvate + 2 Oxidizedferredoxin <=> CO2 + Acetyl-CoA + H+ + 2 Reducedferredoxin | cytosol | 1.2.7.-, 1.2.7.1 | lfa:LFA_1023 | -
Enzyme N6-(Dihydrolipoyl)Lysine:Nad+ Oxidoreductase; Dihydrolipoyl Dehydrogenase | NAD + Dihydrolipoamide-E <=> NADH + H+ + Enzyme N6-(lipoyl)lysine | cytosol | 1.8.1.4 | lsh:CAB17_13330 | -
Aldehyde Dehydrogenase, Putative (Aldh) | Acetaldehyde + H2O + NAD <=> NADH + Acetate + 2 H+ | cytosol | 1.2.1.3, 1.2.1.5 | lsh:CAB17_16940 or sld:T261_0279 or lsh:CAB17_17725 | -
Acetyl-Coa Synthetase | ATP + CoA + Acetate => PPi + AMP + Acetyl-CoA + H+ | cytosol | 6.2.1.1 | lsh:CAB17_03165 or lok:Loa_02491 | -
ALCOHOL-DEHYDROG-RXN | Ethanol + NAD <=> NADH + H+ + Acetaldehyde | cytosol | 1.1.1.1, 1.1.1.71 | rle:RL3344 or scu:SCE1572_03395 or lsh:CAB17_17680 or hya:HY04AAS1_1631 or gym:GYMC10_3212 or esi:Exig_1536 or lsh:CAB17_14235 | -
ALCD2y | NADPH + H+ + Acetaldehyde <=> NADP + Ethanol | cytosol | 1.1.1.2, 1.1.1.71 | cbat:M666_15795 | -